Pathway: Selenocompound metabolism - Acidihalobacter aeolianus
KEGG pathway aaeo00450
Organism: Acidihalobacter aeolianus (Prokaryotes > Bacteria > other Gammaproteobacteria > Acidihalobacter)
Projected from a reference pathway through KEGG orthologs, so not all of it need apply to this organism.
Class: Metabolism > Metabolism of other amino acids

## Reactions
  Selenate => Adenylyl selenate. ATP + Selenate <=> Diphosphate + Adenylyl selenate (R04929, EC 2.7.7.4). Catalysed by bifunctional enzyme CysN/CysC: BJI67_07015; sulfate adenylyltransferase subunit 2: BJI67_07010; sulfate adenylyltransferase: BJI67_00345, BJI67_08025.
  L-Selenocystathionine => Selenohomocysteine. L-Selenocystathionine + H2O <=> Selenohomocysteine + Ammonia + Pyruvate (R04941, EC 4.4.1.13). Catalysed by cysteine-S-conjugate beta-lyase: BJI67_04535.
  Selenohomocysteine => L-Selenomethionine. Selenohomocysteine + 5-Methyltetrahydropteroyltri-L-glutamate <=> L-Selenomethionine + Tetrahydropteroyltri-L-glutamate (R09365, EC 2.1.1.13, 2.1.1.14). Catalysed by 5-methyltetrahydrofolate--homocysteine methyltransferase: BJI67_12435; 5-methyltetrahydropteroyltriglutamate--homocysteine methyltransferase: BJI67_08075, BJI67_11675.
  L-Selenomethionine => Selenomethionyl-tRNA(Met). ATP + L-Selenomethionine + tRNA(Met) <=> AMP + Diphosphate + Selenomethionyl-tRNA(Met) (R04773, EC 6.1.1.10). Catalysed by methionyl-tRNA synthetase: metG (BJI67_03915).
  Selenite => Hydrogen selenide. Hydrogen selenide + 3 NADP+ + 3 H2O <=> Selenite + 3 NADPH + 5 H+ (R03596, EC 1.8.1.9). Catalysed by thioredoxin reductase (NADPH): BJI67_08275.
  Methylselenic acid => Methaneselenol. 2 NADPH + 2 H+ + Methylselenic acid <=> 2 NADP+ + 2 H2O + Methaneselenol (R09372, EC 1.8.1.9). Catalysed by thioredoxin reductase (NADPH): BJI67_08275.
